Organism: Arabidopsis thaliana
Source: MapMan bin assignment (Mercator4 X4, Ensembl Plants 39)

Genes assigned to this bin (2):
- AT5G14650 (Pectin lyase-like superfamily protein)
- AT3G26610 (Pectin lyase-like superfamily protein)

MapMan bin: Cell wall > pectin > modification and degradation > polygalacturonase activities > PGX1 polygalacturonase
Identifier: 21.3.5.1.3
Parent bin: Cell wall > pectin > modification and degradation > polygalacturonase activities
